ecModel_batch_improved (Yeast-Species-GEMs, ec_Lachancea_fermentati_GEM): Tryptophan metabolism
Organism: Lachancea fermentati
35 reactions and 22 genes.

1. aldehyde dehydrogenase (acetylaldehyde, NAD) (r_0174), EC 1.2.1.5
   acetaldehyde + H2O + NAD → acetate + 2 H+ + NADH  (mitochondrion)
   Genes: A0A1G4MIB6_LACFM or A0A1G4MIB6_LACFM or A0A1G4M7Q9_LACFM or A0A1G4MC91_LACFM

2. aldehyde dehydrogenase (acetylaldehyde, NADP) (r_0175), EC 1.2.1.5
   acetaldehyde + H2O + NADP(+) → acetate + 2 H+ + NADPH  (mitochondrion)
   Genes: A0A1G4MIB6_LACFM or A0A1G4MIB6_LACFM or A0A1G4M7Q9_LACFM or A0A1G4MC91_LACFM

3. aldehyde dehydrogenase (indole-3-acetaldehyde, NAD) (r_0176), EC 1.2.1.5
   H2O + indol-3-ylacetaldehyde + NAD → 2 H+ + indole-3-acetate + NADH  (mitochondrion)
   Genes: A0A1G4MIB6_LACFM or A0A1G4MIB6_LACFM or A0A1G4M7Q9_LACFM or A0A1G4MC91_LACFM

4. aldehyde dehydrogenase (indole-3-acetaldehyde, NADP) (r_0178), EC 1.2.1.5
   H2O + indol-3-ylacetaldehyde + NADP(+) → 2 H+ + indole-3-acetate + NADPH  (mitochondrion)
   Genes: A0A1G4MIB6_LACFM or A0A1G4MIB6_LACFM or A0A1G4M7Q9_LACFM or A0A1G4MC91_LACFM

5. Aminobutyraldehyde dehydrogenase (r_0201), EC 1.2.1.5
   4-aminobutanal + H2O + NAD → gamma-aminobutyrate + 2 H+ + NADH  (mitochondrion)
   Genes: A0A1G4MIB6_LACFM or A0A1G4MIB6_LACFM or A0A1G4M7Q9_LACFM or A0A1G4MC91_LACFM

6. L-tryptophan:oxygen 2,3-oxidoreductase (decyclizing) (r_0694), EC 1.13.11.52
   L-tryptophan + oxygen → N-formyl-L-kynurenine  (cytoplasm)
   Genes: A0A1G4M8U1_LACFM

7. N-formyl-L-kynurenine amidohydrolase (r_0762), EC 3.5.1.9
   H2O + N-formyl-L-kynurenine → formate + H+ + L-kynurenine  (cytoplasm)
   Genes: A0A1G4MGD3_LACFM

8. kynurenine aminotransferase (r_2112), EC 2.6.1.7
   L-kynurenine + pyruvate → L-alanine + kynurenic acid  (cytoplasm)
   Genes: A0A1G4MF37_LACFM

9. kynurenine aminotransferase (reversible) (r_2112_REV), EC 2.6.1.7
   L-alanine + kynurenic acid → L-kynurenine + pyruvate  (cytoplasm)
   Genes: A0A1G4MF37_LACFM

10. kynurenine 3-monooxygenase (No1) (r_0671No1)
   H+ + L-kynurenine + NADPH + oxygen + 0.00013684 prot_A0A1G4M8D6 → 3-hydroxy-L-kynurenine + H2O + NADP(+)  (cytoplasm)
   Genes: A0A1G4M8D6_LACFM

11. aldehyde dehydrogenase (acetaldehyde, NADP) (r_0173), EC 1.2.1.4
   acetaldehyde + H2O + NADP(+) → acetate + 2 H+ + NADPH  (cytoplasm)
   Genes: A0A1G4MIB6_LACFM or A0A1G4MIB6_LACFM or A0A1G4M7Q9_LACFM or A0A1G4MC91_LACFM

12. aldehyde dehydrogenase (indole-3-acetaldehyde, NADP) (r_0177), EC 1.2.1.4
   H2O + indol-3-ylacetaldehyde + NADP(+) → 2 H+ + indole-3-acetate + NADPH  (cytoplasm)
   Genes: A0A1G4MIB6_LACFM or A0A1G4MIB6_LACFM or A0A1G4M7Q9_LACFM or A0A1G4MC91_LACFM

13. N-formyltyrosine oxidase (r_0763), EC 1.14.14.-
   H+ + 2 N-formyl-L-tyrosine + NADPH → N,N'-diformyldityrosine + NADP(+)  (cytoplasm)
   Genes: A0A1G4MG15_LACFM and A0A1G4MG70_LACFM

14. phytoceramidase (r_0920), EC 1.14.14.-
   cerotic acid + phytosphingosine → ceramide-2 (C26)  (endoplasmic reticulum)
   Genes: A0A1G4MG15_LACFM

15. 3-hydroxyanthranilate 3,4-dioxygenase (No1) (r_0058No1)
   3-hydroxyanthranilate + oxygen + 1.1111e-05 prot_A0A1G4M766 → 2-amino-3-carboxymuconate-6-semialdehyde + H+  (cytoplasm)
   Genes: A0A1G4M766_LACFM

16. catalase (No1) (r_0255No1)
   2 hydrogen peroxide + 2.2222e-09 prot_A0A1G4M6N1 → 2 H2O + oxygen  (cytoplasm)
   Genes: A0A1G4M6N1_LACFM

17. catalase (arm) (arm_r_0256)
   2 hydrogen peroxide → pmet_r_0256  (peroxisome)
   Genes: A0A1G4MGH2_LACFM or A0A1G4MI45_LACFM

18. catalase (No1) (r_0256No1)
   pmet_r_0256 [peroxisome] + 2.2222e-09 prot_A0A1G4MGH2 [cytoplasm] → 2 H2O [peroxisome] + oxygen [peroxisome]
   Genes: A0A1G4MGH2_LACFM

19. catalase (No2) (r_0256No2)
   pmet_r_0256 [peroxisome] + 2.2222e-09 prot_A0A1G4MI45 [cytoplasm] → 2 H2O [peroxisome] + oxygen [peroxisome]
   Genes: A0A1G4MI45_LACFM

20. 2-aminoadipate transaminase (r_0018), EC 2.6.1.39, 2.6.1.57, 2.6.1.7
   2-oxoadipic acid + L-glutamate → 2-oxoglutarate + L-2-aminoadipate  (cytoplasm)
   Genes: A0A1G4MKC8_LACFM or A0A1G4MG74_LACFM or A0A1G4MF37_LACFM

21. phenylalanine transaminase (r_0851), EC 2.6.1.39, 2.6.1.57
   2-oxoglutarate + L-phenylalanine → keto-phenylpyruvate + L-glutamate  (cytoplasm)
   Genes: A0A1G4MG74_LACFM

22. phenylalanine transaminase (reversible) (r_0851_REV), EC 2.6.1.39, 2.6.1.57
   keto-phenylpyruvate + L-glutamate → 2-oxoglutarate + L-phenylalanine  (cytoplasm)
   Genes: A0A1G4MG74_LACFM

23. tryptophan transaminase (r_1056), EC 2.6.1.39, 2.6.1.57
   2-oxoglutarate + L-tryptophan → indole-3-pyruvate + L-glutamate  (cytoplasm)
   Genes: A0A1G4MG74_LACFM

24. tyrosine transaminase (r_1063), EC 2.6.1.39, 2.6.1.57
   3-(4-hydroxyphenyl)pyruvate + L-glutamate → 2-oxoglutarate + L-tyrosine  (cytoplasm)
   Genes: A0A1G4MG74_LACFM

25. 2-aminoadipate transaminase (reversible) (r_0018_REV), EC 2.6.1.39, 2.6.1.57, 2.6.1.7
   2-oxoglutarate + L-2-aminoadipate → 2-oxoadipic acid + L-glutamate  (cytoplasm)
   Genes: A0A1G4MKC8_LACFM or A0A1G4MG74_LACFM or A0A1G4MF37_LACFM

26. tyrosine transaminase (reversible) (r_1063_REV), EC 2.6.1.39, 2.6.1.57
   2-oxoglutarate + L-tyrosine → 3-(4-hydroxyphenyl)pyruvate + L-glutamate  (cytoplasm)
   Genes: A0A1G4MG74_LACFM

27. acetyl-CoA C-acetyltransferase (r_0103), EC 2.3.1.9
   2 acetyl-CoA → acetoacetyl-CoA + CoA  (cytoplasm)
   Genes: A0A1G4MJJ4_LACFM

28. acetyl-CoA C-acetyltransferase (reversible) (r_0103_REV), EC 2.3.1.9
   acetoacetyl-CoA + CoA → 2 acetyl-CoA  (cytoplasm)
   Genes: A0A1G4MJJ4_LACFM

29. acetyl-CoA C-acetyltransferase (r_0104), EC 2.3.1.9
   2 acetyl-CoA → acetoacetyl-CoA + CoA  (mitochondrion)
   Genes: A0A1G4MJJ4_LACFM

30. acetyl-CoA C-acetyltransferase (reversible) (r_0104_REV), EC 2.3.1.9
   acetoacetyl-CoA + CoA → 2 acetyl-CoA  (mitochondrion)
   Genes: A0A1G4MJJ4_LACFM

31. glycine-cleavage complex (lipoamide) (arm) (arm_r_0505)
   dihydrolipoamide + NAD → pmet_r_0505  (mitochondrion)
   Genes: (A0A1G4MCK6_LACFM and A0A1G4MCM7_LACFM and A0A1G4M885_LACFM and A0A1G4M992_LACFM) or (A0A1G4MJZ1_LACFM and A0A1G4M885_LACFM and A0A1G4ME35_LACFM)

32. glycine-cleavage complex (lipoamide) (No1) (r_0505No1)
   3.0899e-07 prot_A0A1G4M885 [cytoplasm] + 3.0899e-07 prot_A0A1G4M992 [cytoplasm] + 3.0899e-07 prot_A0A1G4MCK6 [cytoplasm] + 3.0899e-07 prot_A0A1G4MCM7 [cytoplasm] + pmet_r_0505 [mitochondrion] → H+ [mitochondrion] + lipoamide [mitochondrion] + NADH [mitochondrion]
   Genes: A0A1G4MCK6_LACFM and A0A1G4MCM7_LACFM and A0A1G4M885_LACFM and A0A1G4M992_LACFM

33. oxoglutarate dehydrogenase (lipoamide) (No1) (r_0832No1)
   2-oxoglutarate [mitochondrion] + H+ [mitochondrion] + lipoamide [mitochondrion] + 4.2801e-07 prot_A0A1G4M885 [cytoplasm] + 4.2801e-07 prot_A0A1G4ME35 [cytoplasm] + 4.2801e-07 prot_A0A1G4MJZ1 [cytoplasm] → CO2 [mitochondrion] + S(8)-succinyldihydrolipoamide [mitochondrion]
   Genes: A0A1G4MJZ1_LACFM and A0A1G4M885_LACFM and A0A1G4ME35_LACFM

34. oxoglutarate dehydrogenase (dihydrolipoamide S-succinyltransferase) (No1) (r_0831No1)
   CoA [mitochondrion] + S(8)-succinyldihydrolipoamide [mitochondrion] + 3.0899e-07 prot_A0A1G4M885 [cytoplasm] + 3.0899e-07 prot_A0A1G4ME35 [cytoplasm] + 3.0899e-07 prot_A0A1G4MJZ1 [cytoplasm] → dihydrolipoamide [mitochondrion] + succinyl-CoA [mitochondrion]
   Genes: A0A1G4MJZ1_LACFM and A0A1G4M885_LACFM and A0A1G4ME35_LACFM

35. glycine-cleavage complex (lipoamide) (No2) (r_0505No2)
   3.0899e-07 prot_A0A1G4M885 [cytoplasm] + pmet_r_0505 [mitochondrion] + 3.0899e-07 prot_A0A1G4ME35 [cytoplasm] + 3.0899e-07 prot_A0A1G4MJZ1 [cytoplasm] → H+ [mitochondrion] + lipoamide [mitochondrion] + NADH [mitochondrion]
   Genes: A0A1G4MJZ1_LACFM and A0A1G4M885_LACFM and A0A1G4ME35_LACFM

Genes: A0A1G4MKC8_LACFM, A0A1G4MG74_LACFM, A0A1G4MF37_LACFM, A0A1G4MJJ4_LACFM, A0A1G4MIB6_LACFM, A0A1G4M7Q9_LACFM, A0A1G4MC91_LACFM, A0A1G4M8U1_LACFM, A0A1G4MGD3_LACFM, A0A1G4MG15_LACFM, A0A1G4MG70_LACFM, A0A1G4M766_LACFM, A0A1G4M6N1_LACFM, A0A1G4MGH2_LACFM, A0A1G4MI45_LACFM, A0A1G4MCK6_LACFM, A0A1G4MCM7_LACFM, A0A1G4M885_LACFM, A0A1G4M992_LACFM, A0A1G4MJZ1_LACFM, A0A1G4ME35_LACFM, A0A1G4M8D6_LACFM